Organism: Weizmannia acidilactici. Proteins placed by automatic annotation (unreviewed entries).

Member: 3-hydroxyacyl-CoA dehydrogenase (EC 1.1.1.35). Genes: BpJC7_18390 (A0A5J4J6I7)
  a (3S)-3-hydroxyacyl-CoA + NAD(+) = a 3-oxoacyl-CoA + NADH + H(+) [RHEA:22432]

Pathway: fatty acid beta-oxidation (lipid metabolism) in Weizmannia acidilactici.
